phospholipases

Organism: Eutrema salsugineum
Source: EsalsugineumCyc enzyme list, placed on PMN pathways by enzyme name (computationally predicted pathway/genome database)

Identifier: LIPASYN-PWY
Synonyms: phospholipase pathway
Pathway class: Fatty Acid and Lipid Degradation; Metabolic Clusters
Evidence in the reference record: computational

Summary (from the reference record of this pathway):
Phospholipases hydrolyze phospholipids, and are ubiquitous in all organisms. In plants, at least four types of phospholipases have been reported including phospholipase A1 (PLA1), phospholipase A2 (PLA2), phospholipase C (PLC), and phospholipase D (PLD). PLAs are directly implicated in the removal of unusual fatty acids from phospholipids for their integration into triacylglycerol. PLAs are also involved in plant signal transduction, such as responding to auxin stimulation of growth, pathogen and elicitor (reviewed in[PMID 15130548]). PLCs hydrolyze phosphotidylinositol 4,5-bisphosphate (PIP2) to inositol 1,4,5-triphosphate and diacylglycerol, and are thus important in secondary messenger pathways[PMID 11377433]. Broad physiological activities have been postulated for PLDs, including plant responses to abscisic acid, ethylene, wounding, pathogen elicitation, seed germination, water loss, and nodulation[PMID 11706190]. PLA1 and PLA2 specifically hydrolyze the sn-1 and sn-2 acyl ester bond of phospholipids, respectively. In addition to PLA, phospholipase B (PLB) sequentially removes both sn-1 and sn-2 acyl groups of phospholipids.

Reaction steps:
1. a 1-phosphatidyl-1D-myo-inositol 4,5-bisphosphate + H2O => a 1,2-diacyl-sn-glycerol + D-myo-inositol (1,4,5)-trisphosphate + H+ (EC 3.1.4.11; 3.1.4.11-RXN)
   enzyme: 1-phosphatidylinositol-4,5-bisphosphate phosphodiesterase, encoded by THHALV10009757M.G, THHALV10013134M.G, THHALV10013042M.G, THHALV10024782M.G, THHALV10013061M.G, THHALV10020359M.G, THHALV10025285M.G, THHALV10016400M.G, THHALV10010260M.G, THHALV10010330M.G
2. a phosphatidylcholine + H2O => phosphocholine + a 1,2-diacyl-sn-glycerol + H+ (EC 3.1.4.3; PHOSPHOLIPASE-C-RXN)
   enzyme: phosphatidylcholine phosphohydrolase, encoded by THHALV10010294M.G, THHALV10020514M.G, THHALV10020472M.G, THHALV10007332M.G, THHALV10001963M.G
3. a phosphatidylcholine + H2O => a 1-lysophosphatidylcholine + a fatty acid + H+ (EC 3.1.1.32; PHOSPHOLIPASE-A1-RXN)
   enzyme: phospholipase A1, encoded by THHALV10016726M.G, THHALV10013941M.G, THHALV10014595M.G, THHALV10012418M.G, THHALV10020730M.G, THHALV10006721M.G, THHALV10024879M.G, THHALV10013982M.G, THHALV10013194M.G, THHALV10007563M.G, THHALV10007393M.G, THHALV10007569M.G, THHALV10009478M.G, THHALV10007767M.G, THHALV10017922M.G, THHALV10027304M.G, THHALV10011370M.G, THHALV10007321M.G, THHALV10016724M.G, THHALV10010419M.G, THHALV10001768M.G, THHALV10017651M.G, THHALV10025238M.G, THHALV10016488M.G, THHALV10023219M.G, THHALV10007346M.G
4. a phosphatidylcholine + H2O => a 2-lysophosphatidylcholine + a fatty acid + H+ (EC 3.1.1.4; PHOSPHOLIPASE-A2-RXN)
   enzyme: phosphatidylcholine sn-2 acylhydrolase, encoded by THHALV10026920M.G, THHALV10002685M.G, THHALV10014595M.G, THHALV10012418M.G, THHALV10013194M.G, THHALV10007681M.G, THHALV10027483M.G, THHALV10025343M.G, THHALV10007321M.G, THHALV10025319M.G, THHALV10006027M.G, THHALV10026099M.G, THHALV10002000M.G, THHALV10010298M.G, THHALV10002116M.G, THHALV10010419M.G, THHALV10016579M.G
5. a phosphatidylcholine + H2O => a phosphatidate + choline + H+ (EC 3.1.4.4; PHOSCHOL-RXN)
   enzyme: phosphatidylcholine cholineesterase, encoded by THHALV10020083M.G, THHALV10019948M.G, THHALV10006647M.G, THHALV10029240M.G, THHALV10028422M.G, THHALV10028438M.G, THHALV10019963M.G, THHALV10024382M.G, THHALV10003665M.G, THHALV10003659M.G, THHALV10011259M.G, THHALV10011246M.G, THHALV10004366M.G

Genes (66): THHALV10009757M.G, THHALV10013134M.G, THHALV10013042M.G, THHALV10024782M.G, THHALV10013061M.G, THHALV10020359M.G, THHALV10025285M.G, THHALV10016400M.G, THHALV10010260M.G, THHALV10010330M.G, THHALV10010294M.G, THHALV10020514M.G, THHALV10020472M.G, THHALV10007332M.G, THHALV10001963M.G, THHALV10016726M.G, THHALV10013941M.G, THHALV10014595M.G, THHALV10012418M.G, THHALV10020730M.G, THHALV10006721M.G, THHALV10024879M.G, THHALV10013982M.G, THHALV10013194M.G, THHALV10007563M.G, THHALV10007393M.G, THHALV10007569M.G, THHALV10009478M.G, THHALV10007767M.G, THHALV10017922M.G, THHALV10027304M.G, THHALV10011370M.G, THHALV10007321M.G, THHALV10016724M.G, THHALV10010419M.G, THHALV10001768M.G, THHALV10017651M.G, THHALV10025238M.G, THHALV10016488M.G, THHALV10023219M.G, THHALV10007346M.G, THHALV10026920M.G, THHALV10002685M.G, THHALV10007681M.G, THHALV10027483M.G, THHALV10025343M.G, THHALV10025319M.G, THHALV10006027M.G, THHALV10026099M.G, THHALV10002000M.G, THHALV10010298M.G, THHALV10002116M.G, THHALV10016579M.G, THHALV10020083M.G, THHALV10019948M.G, THHALV10006647M.G, THHALV10029240M.G, THHALV10028422M.G, THHALV10028438M.G, THHALV10019963M.G, THHALV10024382M.G, THHALV10003665M.G, THHALV10003659M.G, THHALV10011259M.G, THHALV10011246M.G, THHALV10004366M.G
